A KEGG organism pathway
Organism: Alkalihalobacillus phoenicis (Prokaryotes > Bacteria > Bacilli > Alkalihalobacillus)
Derived from the reference map by orthology, which does not show that the pathway is active here.
Only part of this genome's gene assignments is listed here.

Genes
fliM (AA0017_10375): flagellar motor switch protein FliM [K02416]

This pathway is Bacterial chemotaxis - Alkalihalobacillus phoenicis.
KEGG pathway aphe02030
Class: Cellular Processes > Cell motility
